Folate transport and metabolism - Neomoorella humiferrea
KEGG pathway mhui04981
Organism: Neomoorella humiferrea (Prokaryotes > Bacteria > Clostridia > Neomoorella)
The steps and any description are KEGG's general ones. This genome's genes are matched to them by orthology.
Only part of this genome's gene assignments is listed here.
Class: Organismal Systems > Digestive system

## Genes
glyA (MHLNE_24700): glycine hydroxymethyltransferase [K00600; EC 2.1.2.1]
